EMBL GEMs Amycolatopsis nigrescens CSC17Ta 90: 4 hydroxyphenylacetate catabolism
Organism: Amycolatopsis nigrescens CSC17Ta 90
5 reactions and 5 genes.
The model file names no subsystems; reactions are grouped by the subsystem or pathway that their identifiers have in BiGG, VMH, KEGG or MetaCyc, so a group may be only a fragment of its pathway.

reaction | equation | compartment | EC | gene rule | PMID
4 hydroxyphenylacetate 3 monooxygenase FADH2 | FADH2 + O2 + 4-Hydroxyphenylacetate → FAD + H2O + 3-4-Dihydroxyphenylacetate | cytosol | 1.14.14.9 | WP_020670894.1 | -
3 4 dihydroxyphenylacetate 2 3 dioxygenase | O2 + 3-4-Dihydroxyphenylacetate → H+ + 2-Hydroxy-5-carboxymethylmuconate-Semialdehyde | cytosol | 1.13.11.15 | - | -
4 carboxy 2 hydroxymuconate 6 semialdehyde dehydrogenase | H2O + NAD+ + 2-Hydroxy-5-carboxymethylmuconate-Semialdehyde → 2 H+ + NADH + 5-Carboxymethyl-2-hydroxymuconate | cytosol | 1.2.1.60 | WP_020666819.1 or WP_020673321.1 | -
4 hydroxyphenylacetate 3 monooxygenase nadh | H+ + NADH + O2 + 4-Hydroxyphenylacetate → H2O + NAD+ + 3-4-Dihydroxyphenylacetate | cytosol | 1.14.14.9 | WP_020670851.1 or WP_020670894.1 | -
5 carboxy 2 oxohept 3 enedioate decarboxylation | H+ + 5-Carboxy-2-oxohept-3-enedioate → CO2 + 2-Hydroxyhepta-2-4-dienedioate | cytosol | - | WP_020670138.1 | -